L-serine biosynthesis in Sphingomonas parapaucimobilis NBRC 15100

Class: Amino-acid biosynthesis. Proteins placed by automatic annotation (unreviewed entries).

Sub-pathway: L-serine from 3-phospho-D-glycerate
Step 1 of 3: phosphoglycerate dehydrogenase (EC 1.1.1.95); 2-oxoglutarate reductase (EC 1.1.1.399). Genes: serA (SP5_094_00040, A0A0A1WBH7)
  (2R)-3-phosphoglycerate + NAD(+) = 3-phosphooxypyruvate + NADH + H(+) [RHEA:12641]
  (R)-2-hydroxyglutarate + NAD(+) = 2-oxoglutarate + NADH + H(+) [RHEA:49612]
Step 2 of 3: phosphoserine transaminase (EC 2.6.1.52). Genes: serC (SP5_094_00030, A0A0A1WC40)
  O-phospho-L-serine + 2-oxoglutarate = 3-phosphooxypyruvate + L-glutamate [RHEA:14329]
Step 3 of 3: phosphoserine phosphatase (EC 3.1.3.3). Genes: serB (SP5_073_00840, A0A0A1W9L5)
  O-phospho-L-serine + H2O = L-serine + phosphate [RHEA:21208]
  O-phospho-D-serine + H2O = D-serine + phosphate [RHEA:24873]
